Organism: Asparagus officinalis
Source: MapMan bin assignment (PLAZA 5.0)

Genes assigned to this bin (4):
evm.TU.AsparagusV1_04.334.V1.1, evm.TU.AsparagusV1_07.58.V1.1, evm.TU.AsparagusV1_10.1310.V1.1, evm.TU.AsparagusV1_04.1601.V1.1

MapMan bin: RNA biosynthesis > organelle machinery > RNA polymerase activities > plastid-encoded RNA polymerase (PEP) complex > regulatory co-factor components > component TAC13
Identifier: 15.6.1.2.3.4
Parent bin: RNA biosynthesis > organelle machinery > RNA polymerase activities > plastid-encoded RNA polymerase (PEP) complex > regulatory co-factor components
